# AALP_AA5G211100 targets

Organism: Arabis alpina
Source: PlantRegMap
Method: promoter motif matches that lie in conserved elements or pass the FunTFBS conservation filter

Targets with a functional binding site (FunTFBS) (624):
AALP_AA7G150100, AALP_AAs60756U000100, AALP_AA1G030000, AALP_AA2G112200, AALP_AA4G257600, AALP_AA2G214400, AALP_AA5G283200, AALP_AA8G042300, AALP_AA5G004800, AALP_AA7G262300, AALP_AA8G302500, AALP_AAs68488U001100, AALP_AA4G091000, AALP_AA5G173500, AALP_AA3G323500, AALP_AAs42301U000600, AALP_AA5G221200, AALP_AA2G037100, AALP_AA2G185300, AALP_AA5G027400, AALP_AA8G342400, AALP_AA3G007300, AALP_AA2G015800, AALP_AA1G074600, AALP_AA1G219800,
AALP_AA8G408100, AALP_AA6G175800, AALP_AA6G170600, AALP_AA8G339200, AALP_AA8G358300, AALP_AA3G301900, AALP_AA8G105500, AALP_AA4G128200, AALP_AA4G135200, AALP_AA1G248800, AALP_AA6G162800, AALP_AA8G045800, AALP_AA4G101800, AALP_AA3G119400, AALP_AA1G045800, AALP_AA5G162300, AALP_AA8G324700, AALP_AA3G103000, AALP_AA5G165100, AALP_AA7G147500, AALP_AA8G219600, AALP_AA3G011300, AALP_AA3G011400, AALP_AA7G203800, AALP_AA1G203400,
AALP_AA2G247500, AALP_AA7G243400, AALP_AA4G162700, AALP_AA1G158800, AALP_AA1G219500, AALP_AA8G426000, AALP_AA8G111600, AALP_AA3G191900, AALP_AA5G086600, AALP_AA5G158500, AALP_AA5G040800, AALP_AA8G426100, AALP_AA6G292900, AALP_AA6G047300, AALP_AA8G365500, AALP_AA2G075900, AALP_AA7G240900, AALP_AA8G343500, AALP_AA3G110900, AALP_AA3G295700, AALP_AA3G013800, AALP_AA4G249000, AALP_AA3G347200, AALP_AA8G500900, AALP_AA3G276400,
AALP_AA6G105800, AALP_AA6G063200, AALP_AA8G199900, AALP_AA2G211600, AALP_AA2G119900, AALP_AA2G222500, AALP_AA3G347000, AALP_AA4G053100, AALP_AA7G211000, AALP_AA8G342600, AALP_AA3G336800, AALP_AA7G059100, AALP_AA4G248100, AALP_AA6G147100, AALP_AA5G040200, AALP_AA8G376900, AALP_AA4G140200, AALP_AA7G129900, AALP_AA1G080300, AALP_AA5G293200, AALP_AA8G004100, AALP_AA2G006300, AALP_AA1G172700, AALP_AA5G196800, AALP_AA5G061000,
AALP_AA1G237000, AALP_AA3G283400, AALP_AA8G445600, AALP_AA8G236400, AALP_AA8G500100, AALP_AA3G115800, AALP_AA4G167700, AALP_AA3G366200, AALP_AA8G502100, AALP_AA3G170600, AALP_AA8G426700, AALP_AA5G272700, AALP_AA4G013200, AALP_AA5G232800, AALP_AA6G342800, AALP_AA1G225600, AALP_AA8G022200, AALP_AA6G065200, AALP_AA6G006100, AALP_AA5G061600, AALP_AAs49431U000100, AALP_AA6G268900, AALP_AA7G257600, AALP_AA8G150200, AALP_AA8G016200,
AALP_AA3G156300, AALP_AA7G056400, AALP_AA7G083500, AALP_AA5G244300, TOP6A, AALP_AA2G032100, AALP_AA7G069700, AALP_AA8G148500, AALP_AA7G057900, AALP_AA8G169300, AALP_AA8G039400, AALP_AA3G162900, AALP_AA8G279500, AALP_AA7G075500, AALP_AA5G016600, AALP_AA2G063800, AALP_AA5G147400, AALP_AA8G260800, AALP_AA8G503100, AALP_AA1G049800, AALP_AA4G171900, AALP_AAs47157U000300, AALP_AA1G009000, AALP_AA8G177500, AALP_AA1G238600,
AALP_AA7G264200, AALP_AA3G109400, AALP_AA1G158000, AALP_AA5G280300, AALP_AA8G472700, AALP_AA3G310100, AALP_AA1G218300, AALP_AA8G074200, AALP_AA6G174000, AALP_AA6G280100, AALP_AA5G204000, AALP_AA3G017800, AALP_AA1G331800, AALP_AA1G067000, AALP_AA4G193700, AALP_AA4G256600, AALP_AA5G226200, AALP_AA6G268700, AALP_AA7G163200, AALP_AA5G256100, AALP_AA8G302300, AALP_AA8G263000, AALP_AA7G023800, AALP_AA6G070300, AALP_AA1G172300,
AALP_AA1G119900, AALP_AA1G016900, AALP_AA5G025400, AALP_AA2G200200, AALP_AA4G253900, AALP_AA2G106200, AALP_AA8G019700, AALP_AA4G258200, AALP_AA3G151500, AALP_AA8G089500, AALP_AA3G111900, AALP_AA7G039900, AALP_AAs56467U000200, AALP_AA1G064500, AALP_AA2G166300, AALP_AA8G274400, AALP_AA4G038600, AALP_AA4G255700, AALP_AA7G076700, AALP_AA8G021500, AALP_AA7G015800, AALP_AA1G140900, AALP_AA7G233300, AALP_AA3G049700, AALP_AA8G038000,
AALP_AA5G251800, AALP_AA5G265300, AALP_AA4G081100, AALP_AA8G491000, AALP_AA1G029900, AALP_AA4G110200, AALP_AA8G301400, AALP_AA6G040400, AALP_AA5G139200, AALP_AA8G304200, AALP_AA7G213900, AALP_AA8G359000, AALP_AA2G229100, AALP_AA5G175500, AALP_AA1G074800, AALP_AA8G042200, AALP_AAs70065U000100, AALP_AA4G122900, AALP_AA5G250900, AALP_AA5G225100, AALP_AA4G170300, AALP_AA1G210800, AALP_AA7G218900, AALP_AA1G143000, AALP_AA5G082700,
AALP_AA6G315700, AALP_AA2G192500, AALP_AA5G238900, AALP_AA2G231100, AALP_AA3G151200, AALP_AA4G191200, AALP_AA1G186700, AALP_AA5G108400, AALP_AA5G040900, AALP_AA8G007800, AALP_AA5G208500, AALP_AA3G184700, AALP_AA5G141800, AALP_AA1G331400, AALP_AA8G309800, AALP_AA6G350800, AALP_AA4G013100, AALP_AA8G172600, AALP_AA3G017900, AALP_AA8G396900, AALP_AA8G038800, AALP_AA4G135000, AALP_AA8G377800, AALP_AA6G296200, AALP_AA5G166300,
AALP_AA1G149900, AALP_AA3G050800, AALP_AA7G131600, AALP_AA5G029500, AALP_AA3G081800, AALP_AA6G159400, AALP_AA2G220500, AALP_AA2G232900, AALP_AA4G079200, AALP_AA8G007100, AALP_AA5G133100, AALP_AA2G031100, AALP_AA1G038400, AALP_AA8G200300, AALP_AA6G016500, AALP_AA5G289300, AALP_AA4G085600, AALP_AAs52786U000600, AALP_AA8G019800, AALP_AA1G124200, AALP_AA3G364600, AALP_AA8G305400, AALP_AA3G221000, AALP_AA8G038400, AALP_AA8G007900,
AALP_AA8G323800, AALP_AA1G338300, AALP_AA4G009100, AALP_AA1G350000, AALP_AA6G058300, AALP_AA1G188800, AALP_AA7G081900, AALP_AA3G098700, AALP_AA8G174100, AALP_AA6G168200, AALP_AA7G040200, AALP_AA1G117200, AALP_AA4G247000, AALP_AA4G135300, AALP_AA1G107300, AALP_AA8G418500, AALP_AA3G048000, AALP_AA6G191400, AALP_AA4G146500, AALP_AA5G037000, AALP_AA3G057600, AALP_AA1G003000, AALP_AA8G293100, AALP_AA7G228200, AALP_AA8G221800,
AALP_AA3G014800, AALP_AA8G395500, AALP_AA8G129100, AALP_AA8G169400, AALP_AA6G255600, AALP_AA8G481100, AALP_AA4G109500, AALP_AA7G161600, AALP_AA8G185200, AALP_AA6G156600, AALP_AA6G323100, AALP_AA8G444500, AALP_AA3G193100, AALP_AA6G094500, AALP_AA8G021400, AALP_AA6G224300, AALP_AA5G047500, AALP_AA3G030500, AALP_AA8G175900, AALP_AA1G191000, AALP_AA6G020700, AALP_AA6G270400, AALP_AA5G149000, AALP_AA7G097200, AALP_AA1G299700,
AALP_AA8G474900, AALP_AA6G020100, AALP_AA1G208300, AALP_AA4G030500, AALP_AA7G004100, AALP_AA4G038500, AALP_AA4G193600, AALP_AA8G097800, AALP_AA2G122900, AALP_AA8G301300, AALP_AA8G147200, AALP_AA3G079100, AALP_AA4G182500, AALP_AA5G178200, AALP_AA8G364800, AALP_AA5G091600, AALP_AA1G038500, AALP_AA3G029600, AALP_AA7G001500, AALP_AA4G184700, AALP_AA7G147600, AALP_AA6G014200, AALP_AA8G482800, AALP_AA6G293400, AALP_AA8G405100,
AALP_AA6G261700, AALP_AA1G247500, AALP_AA3G171200, AALP_AA5G139900, AALP_AA6G174800, AALP_AA3G093200, AALP_AA3G252200, AALP_AA5G198500, AALP_AA3G285600, AALP_AA8G237600, AALP_AA1G154200, AALP_AA8G001300, AALP_AA4G109600, AALP_AA2G166900, AALP_AA5G171100, AALP_AA5G149100, AALP_AA1G278000, AALP_AA7G182400, AALP_AA8G221700, AALP_AA2G194200, AALP_AA1G059500, AALP_AA5G139100, AALP_AA5G282500, AALP_AA2G226300, AALP_AA5G251900,
AALP_AA7G200500, AALP_AA1G245800, AALP_AA4G009300, AALP_AA6G295200, AALP_AA5G162400, AALP_AA3G279400, AALP_AA6G148700, AALP_AA2G166800, AALP_AA3G119100, AALP_AA6G028800, AALP_AA6G349300, AALP_AA7G148400, AALP_AA7G146400, AALP_AA8G285200, AALP_AA7G245100, AALP_AA4G025100, AALP_AA4G057300, AALP_AA3G225100, AALP_AA6G315600, AALP_AA5G112900, AALP_AA1G232000, AALP_AA1G125900, AALP_AA7G083100, AALP_AA3G038800, AALP_AA5G233700,
AALP_AAs72355U000300, AALP_AA2G220700, AALP_AA6G228700, AALP_AA8G126100, AALP_AA8G276200, AALP_AA5G207000, AALP_AA2G199900, AALP_AA5G187700, AALP_AA6G294700, AALP_AA6G237200, AALP_AA5G161000, AALP_AA5G229500, AALP_AA8G155500, AALP_AA1G263000, AALP_AA5G150500, AALP_AAs72355U000200, AALP_AA3G098800, AALP_AA2G152200, AALP_AA4G189100, AALP_AA2G092800, AALP_AA5G059400, AALP_AA1G266000, AALP_AA3G157200, AALP_AA2G055300, AALP_AA6G301300,
AALP_AA7G224400, AALP_AA3G225200, AALP_AA7G208000, AALP_AA8G049600, AALP_AA4G079300, AALP_AA3G216000, AALP_AA5G145200, AALP_AA7G168300, AALP_AA3G221300, AALP_AA6G204500, AALP_AA8G102700, AALP_AA2G200800, AALP_AA1G330400, AALP_AA3G166800, AALP_AA5G181400, AALP_AA6G226800, AALP_AA6G055100, AALP_AA3G115900, AALP_AA3G209600, AALP_AA8G399200, AALP_AA8G346700, AALP_AA8G388200, AALP_AA5G257300, AALP_AA4G178400, AALP_AA6G166100,
AALP_AA8G460200, AALP_AA1G231900, AALP_AA5G087700, AALP_AA1G215500, AALP_AA1G104300, AALP_AA8G114100, AALP_AA7G205500, AALP_AA6G020800, AALP_AA5G281000, AALP_AA4G129800, AALP_AA5G079800, AALP_AA7G264900, AALP_AA8G068700, AALP_AA1G024600, AALP_AA8G017900, AALP_AA3G211800, AALP_AA8G156700, AALP_AA7G082100, AALP_AA2G080400, AALP_AA2G000400, AALP_AA6G036100, AALP_AA5G124700, AALP_AA4G269400, AALP_AA5G094700, AALP_AA1G007500,
AALP_AAs62505U000200, AALP_AA2G158500, AALP_AA1G190900, AALP_AA6G092900, AALP_AA3G220000, AALP_AA1G350100, AALP_AA1G325500, AALP_AA2G199400, AALP_AA6G255800, AALP_AA8G038700, AALP_AA8G481300, AALP_AA5G131000, AALP_AA1G313800, AALP_AA3G109900, AALP_AA5G195400, AALP_AAs46367U000200, AALP_AA5G273300, AALP_AA8G035400, AALP_AA3G073500, AALP_AA8G448100, AALP_AA8G237700, AALP_AA4G023400, AALP_AA4G260400, AALP_AA6G216200, AALP_AA1G209400,
AALP_AA8G502300, AALP_AA3G182900, AALP_AA2G229000, AALP_AA1G041500, AALP_AA8G263800, AALP_AA8G061800, AALP_AA5G267600, AALP_AA1G172600, AALP_AA8G384500, AALP_AA8G487100, AALP_AA8G147100, AALP_AA2G216200, AALP_AA4G045700, AALP_AA6G156000, AALP_AA8G300000, AALP_AA6G055000, AALP_AA8G254200, AALP_AA3G109300, AALP_AA1G308800, AALP_AA1G075000, AALP_AA3G367100, AALP_AA6G016300, AALP_AA4G216000, AALP_AA8G316000, AALP_AAs42226U000200,
AALP_AA8G128900, AALP_AA5G280200, AALP_AA3G125200, AALP_AA6G297400, AALP_AA7G211700, AALP_AA2G114400, AALP_AA8G370300, AALP_AA1G213700, AALP_AA5G275500, AALP_AA4G270800, AALP_AA7G004200, AALP_AA8G261500, AALP_AA1G205900, AALP_AA3G128900, AALP_AA8G348600, AALP_AA1G335300, AALP_AA1G066300, AALP_AA5G181700, AALP_AA8G176000, AALP_AA8G510700, AALP_AA8G045900, AALP_AA8G516700, AALP_AA5G004700, AALP_AA8G199800, AALP_AA2G125900,
AALP_AA7G127300, AALP_AA8G395400, AALP_AA8G048300, AALP_AA8G058700, AALP_AA6G194700, AALP_AA2G235600, AALP_AA8G160600, AALP_AA1G151300, AALP_AA5G109200, AALP_AA8G046400, AALP_AA4G091400, AALP_AA3G049300, AALP_AA8G265200, AALP_AA3G114500, AALP_AA8G374800, AALP_AAs70636U000200, AALP_AA1G172800, AALP_AA8G316100, AALP_AA6G104300, AALP_AA3G199200, AALP_AA1G219900, AALP_AA5G212000, AALP_AA2G207800, AALP_AA7G109300, AALP_AA5G159900,
AALP_AA8G318700, AALP_AA7G184500, AALP_AAs72209U000400, AALP_AA3G169300, AALP_AA3G110100, AALP_AA8G500200, AALP_AA2G106100, AALP_AA7G195700, AALP_AA4G077800, AALP_AA3G257000, AALP_AA8G505900, AALP_AA5G206900, AALP_AA4G032800, AALP_AA5G212100, AALP_AA1G330500, AALP_AA5G132100, AALP_AA4G019600, AALP_AA2G188100, AALP_AA1G104200, AALP_AA3G252300, AALP_AA3G171100, AALP_AA8G052400, AALP_AA8G295900, AALP_AA5G291100, AALP_AA2G194100,
AALP_AAs42697U000700, AALP_AA7G086900, AALP_AA8G512100, AALP_AA6G204400, AALP_AA8G043400, AALP_AA3G007400, AALP_AA8G374900, AALP_AA7G057000, AALP_AA3G241700, AALP_AAs49083U000300, AALP_AA3G220200, AALP_AA3G037400, AALP_AA8G022000, AALP_AA7G190000, AALP_AAs40498U000400, AALP_AA2G033600, AALP_AA2G025800, AALP_AA5G168600, AALP_AA7G065000, AALP_AA2G151000, AALP_AA1G151700, AALP_AA6G261100, AALP_AA5G279400, AALP_AA4G246900

Targets with a motif in a conserved element (536):
AALP_AA1G010600, AALP_AA1G019600, AALP_AA1G020800, AALP_AA1G022000, AALP_AA1G024300, AALP_AA1G024900, AALP_AA1G026800, AALP_AA1G029700, AALP_AA1G039300, AALP_AA1G040000, AALP_AA1G040900, AALP_AA1G054700, AALP_AA1G056200, AALP_AA1G067400, AALP_AA1G077300, AALP_AA1G078300, AALP_AA1G080900, AALP_AA1G086700, AALP_AA1G094300, AALP_AA1G113200, AALP_AA1G113300, AALP_AA1G130400, AALP_AA1G130500, AALP_AA1G133300, AALP_AA1G137200,
AALP_AA1G137900, AALP_AA1G164700, AALP_AA1G165500, AALP_AA1G166300, AALP_AA1G170700, AALP_AA1G170800, AALP_AA1G177500, AALP_AA1G200000, AALP_AA1G201600, AALP_AA1G210000, AALP_AA1G210900, AALP_AA1G214000, AALP_AA1G214900, AALP_AA1G221600, AALP_AA1G221700, AALP_AA1G223400, AALP_AA1G227200, AALP_AA1G234100, AALP_AA1G238300, AALP_AA1G239200, AALP_AA1G241200, AALP_AA1G241400, AALP_AA1G242200, AALP_AA1G246500, AALP_AA1G248200,
AALP_AA1G255900, AALP_AA1G269100, AALP_AA1G277100, AALP_AA1G277500, AALP_AA1G279700, AALP_AA1G288200, AALP_AA1G288300, AALP_AA1G290200, AALP_AA1G293200, AALP_AA1G299500, AALP_AA1G306700, AALP_AA1G313300, AALP_AA1G313400, AALP_AA1G319100, AALP_AA1G321200, AALP_AA1G326600, AALP_AA1G339800, AALP_AA1G339900, AALP_AA2G000100, AALP_AA2G003100, AALP_AA2G015700, AALP_AA2G029600, AALP_AA2G034500, AALP_AA2G035400, AALP_AA2G045800,
AALP_AA2G047400, AALP_AA2G066900, AALP_AA2G084000, AALP_AA2G084800, AALP_AA2G091400, AALP_AA2G094400, AALP_AA2G095500, AALP_AA2G097300, AALP_AA2G099700, AALP_AA2G099900, AALP_AA2G101100, AALP_AA2G101700, AALP_AA2G102700, AALP_AA2G108400, AALP_AA2G108700, AALP_AA2G110600, AALP_AA2G115800, AALP_AA2G119100, AALP_AA2G121100, AALP_AA2G123200, AALP_AA2G126100, AALP_AA2G128600, AALP_AA2G133500, AALP_AA2G135500, AALP_AA2G162400,
AALP_AA2G166500, AALP_AA2G167500, AALP_AA2G167600, AALP_AA2G177700, AALP_AA2G177800, AALP_AA2G190400, AALP_AA2G191600, AALP_AA2G200500, AALP_AA2G203800, AALP_AA2G212200, AALP_AA2G212300, AALP_AA2G213400, AALP_AA2G216800, AALP_AA2G217000, AALP_AA2G222300, AALP_AA2G230800, AALP_AA2G235000, AALP_AA2G235100, AALP_AA2G240100, AALP_AA2G240200, AALP_AA2G242500, AALP_AA2G253100, AALP_AA2G253200, AALP_AA2G261100, AALP_AA2G261400,
AALP_AA3G000400, AALP_AA3G006100, AALP_AA3G026100, AALP_AA3G027500, AALP_AA3G053700, AALP_AA3G056600, AALP_AA3G075500, AALP_AA3G081500, AALP_AA3G081600, AALP_AA3G082500, AALP_AA3G101200, AALP_AA3G103600, AALP_AA3G103700, AALP_AA3G117400, AALP_AA3G119700, AALP_AA3G126500, AALP_AA3G128300, AALP_AA3G133500, AALP_AA3G135600, AALP_AA3G142800, AALP_AA3G149100, AALP_AA3G150500, AALP_AA3G160400, AALP_AA3G164200, AALP_AA3G166400,
AALP_AA3G175600, AALP_AA3G176500, AALP_AA3G177300, AALP_AA3G192800, AALP_AA3G192900, AALP_AA3G200600, AALP_AA3G204600, AALP_AA3G209100, AALP_AA3G215700, AALP_AA3G217100, AALP_AA3G232500, AALP_AA3G235800, AALP_AA3G247300, AALP_AA3G253600, AALP_AA3G259400, AALP_AA3G262100, AALP_AA3G262600, AALP_AA3G264700, AALP_AA3G273000, AALP_AA3G279500, AALP_AA3G280000, AALP_AA3G281400, AALP_AA3G283300, AALP_AA3G284400, AALP_AA3G292500,
AALP_AA3G294100, AALP_AA3G297300, AALP_AA3G303300, AALP_AA3G317300, AALP_AA3G337400, AALP_AA3G341600, AALP_AA3G348200, AALP_AA3G362100, AALP_AA3G376900, AALP_AA4G000400, AALP_AA4G002800, AALP_AA4G004100, AALP_AA4G010800, AALP_AA4G015800, AALP_AA4G020300, AALP_AA4G029400, AALP_AA4G034600, AALP_AA4G035300, AALP_AA4G035400, AALP_AA4G036500, AALP_AA4G050700, AALP_AA4G058900, AALP_AA4G072000, AALP_AA4G074700, AALP_AA4G076900,
AALP_AA4G079500, AALP_AA4G081600, AALP_AA4G103200, AALP_AA4G115500, AALP_AA4G116300, AALP_AA4G122500, AALP_AA4G136500, AALP_AA4G144200, AALP_AA4G153800, AALP_AA4G154300, AALP_AA4G156100, AALP_AA4G157900, AALP_AA4G161900, AALP_AA4G169400, AALP_AA4G176600, AALP_AA4G187400, AALP_AA4G188500, AALP_AA4G191300, AALP_AA4G194000, AALP_AA4G194100, AALP_AA4G195600, AALP_AA4G201500, AALP_AA4G201800, AALP_AA4G215500, AALP_AA4G216100,
AALP_AA4G218600, AALP_AA4G235400, AALP_AA4G235900, AALP_AA4G236300, AALP_AA4G238500, AALP_AA4G240500, AALP_AA4G255200, AALP_AA4G258300, AALP_AA4G259700, AALP_AA4G265000, AALP_AA4G265100, AALP_AA4G269200, AALP_AA4G269300, AALP_AA5G012600, AALP_AA5G021300, AALP_AA5G028200, AALP_AA5G042900, AALP_AA5G046000, AALP_AA5G066500, AALP_AA5G076100, AALP_AA5G076200, AALP_AA5G077300, AALP_AA5G083000, AALP_AA5G087100, AALP_AA5G104700,
AALP_AA5G105400, AALP_AA5G115500, AALP_AA5G118000, AALP_AA5G122700, AALP_AA5G130500, AALP_AA5G130900, AALP_AA5G143300, AALP_AA5G143400, AALP_AA5G144300, AALP_AA5G144400, AALP_AA5G145800, AALP_AA5G146900, AALP_AA5G147000, AALP_AA5G171300, AALP_AA5G171400, AALP_AA5G174900, AALP_AA5G179000, AALP_AA5G185400, AALP_AA5G190000, AALP_AA5G196900, AALP_AA5G198100, AALP_AA5G200800, AALP_AA5G202100, AALP_AA5G212300, AALP_AA5G225700,
AALP_AA5G225800, AALP_AA5G234300, AALP_AA5G235400, AALP_AA5G237800, AALP_AA5G258200, AALP_AA5G258300, AALP_AA5G261700, AALP_AA5G265100, AALP_AA5G269500, AALP_AA5G272800, AALP_AA5G275600, AALP_AA5G279700, AALP_AA5G279900, AALP_AA5G285500, AALP_AA5G292600, AALP_AA6G008900, AALP_AA6G013500, AALP_AA6G015900, AALP_AA6G016000, AALP_AA6G019900, AALP_AA6G026000, AALP_AA6G026400, AALP_AA6G030800, AALP_AA6G036900, AALP_AA6G039900,
AALP_AA6G041300, AALP_AA6G041400, AALP_AA6G042600, AALP_AA6G042800, AALP_AA6G048200, AALP_AA6G052100, AALP_AA6G052600, AALP_AA6G068000, AALP_AA6G071200, AALP_AA6G077800, AALP_AA6G085900, AALP_AA6G086100, AALP_AA6G090700, AALP_AA6G092600, AALP_AA6G094800, AALP_AA6G101800, AALP_AA6G106000, AALP_AA6G108400, AALP_AA6G116300, AALP_AA6G124000, AALP_AA6G128800, AALP_AA6G130700, AALP_AA6G137500, AALP_AA6G146800, AALP_AA6G148100,
AALP_AA6G158500, AALP_AA6G178300, AALP_AA6G191100, AALP_AA6G194200, AALP_AA6G198100, AALP_AA6G214700, AALP_AA6G214800, AALP_AA6G254700, AALP_AA6G258200, AALP_AA6G260300, AALP_AA6G270300, AALP_AA6G270900, AALP_AA6G283200, AALP_AA6G291200, AALP_AA6G291500, AALP_AA6G293200, AALP_AA6G294300, AALP_AA6G297000, AALP_AA6G303600, AALP_AA6G322000, AALP_AA6G322100, AALP_AA6G325300, AALP_AA6G325400, AALP_AA6G327100, AALP_AA6G327200,
AALP_AA6G332800, AALP_AA6G336000, AALP_AA6G336100, AALP_AA6G349700, AALP_AA7G015700, AALP_AA7G027300, AALP_AA7G037000, AALP_AA7G056500, AALP_AA7G062600, AALP_AA7G070700, AALP_AA7G079200, AALP_AA7G082000, AALP_AA7G094500, AALP_AA7G096300, AALP_AA7G111600, AALP_AA7G113800, AALP_AA7G123000, AALP_AA7G125200, AALP_AA7G157800, AALP_AA7G171400, AALP_AA7G185200, AALP_AA7G185300, AALP_AA7G186300, AALP_AA7G193300, AALP_AA7G196600,
AALP_AA7G213200, AALP_AA7G219300, AALP_AA7G242400, AALP_AA7G242700, AALP_AA7G249600, AALP_AA7G251800, AALP_AA7G268700, AALP_AA7G269000, AALP_AA7G269900, AALP_AA7G271600, AALP_AA7G273100, AALP_AA7G277100, AALP_AA7G278600, AALP_AA8G000200, AALP_AA8G000300, AALP_AA8G001000, AALP_AA8G002900, AALP_AA8G005000, AALP_AA8G009600, AALP_AA8G010600, AALP_AA8G011000, AALP_AA8G011300, AALP_AA8G015400, AALP_AA8G019200, AALP_AA8G020300,
AALP_AA8G034000, AALP_AA8G036500, AALP_AA8G052600, AALP_AA8G052700, AALP_AA8G056900, AALP_AA8G062600, AALP_AA8G065000, AALP_AA8G069000, AALP_AA8G076100, AALP_AA8G076200, AALP_AA8G078300, AALP_AA8G081300, AALP_AA8G087000, AALP_AA8G089700, AALP_AA8G093300, AALP_AA8G095000, AALP_AA8G096600, AALP_AA8G132400, AALP_AA8G136100, AALP_AA8G136200, AALP_AA8G136700, AALP_AA8G146400, AALP_AA8G147800, AALP_AA8G158500, AALP_AA8G159400,
AALP_AA8G165800, AALP_AA8G165900, AALP_AA8G167300, AALP_AA8G170000, AALP_AA8G176700, AALP_AA8G179400, AALP_AA8G181400, AALP_AA8G183100, AALP_AA8G188800, AALP_AA8G197400, AALP_AA8G199200, AALP_AA8G207700, AALP_AA8G209200, AALP_AA8G216000, AALP_AA8G218900, AALP_AA8G219700, AALP_AA8G221300, AALP_AA8G223000, AALP_AA8G247500, AALP_AA8G261200, AALP_AA8G261300, AALP_AA8G261400, AALP_AA8G262500, AALP_AA8G279600, AALP_AA8G280600,
AALP_AA8G284500, AALP_AA8G284800, AALP_AA8G284900, AALP_AA8G288400, AALP_AA8G291600, AALP_AA8G299300, AALP_AA8G299400, AALP_AA8G301700, AALP_AA8G301800, AALP_AA8G307400, AALP_AA8G307500, AALP_AA8G309400, AALP_AA8G312500, AALP_AA8G334100, AALP_AA8G335600, AALP_AA8G340600, AALP_AA8G344500, AALP_AA8G347200, AALP_AA8G348400, AALP_AA8G349200, AALP_AA8G349300, AALP_AA8G355600, AALP_AA8G365700, AALP_AA8G366800, AALP_AA8G368800,
AALP_AA8G370600, AALP_AA8G371100, AALP_AA8G371200, AALP_AA8G376600, AALP_AA8G377700, AALP_AA8G381200, AALP_AA8G384000, AALP_AA8G384100, AALP_AA8G385600, AALP_AA8G387700, AALP_AA8G390300, AALP_AA8G392800, AALP_AA8G395800, AALP_AA8G396100, AALP_AA8G405800, AALP_AA8G411400, AALP_AA8G411500, AALP_AA8G415700, AALP_AA8G425000, AALP_AA8G425800, AALP_AA8G429900, AALP_AA8G435700, AALP_AA8G435800, AALP_AA8G446500, AALP_AA8G448400,
AALP_AA8G451300, AALP_AA8G454900, AALP_AA8G455000, AALP_AA8G455100, AALP_AA8G455800, AALP_AA8G463100, AALP_AA8G468100, AALP_AA8G468800, AALP_AA8G471400, AALP_AA8G473800, AALP_AA8G485000, AALP_AA8G485200, AALP_AA8G489400, AALP_AA8G505600, AALP_AA8G511400, AALP_AA8G511800, AALP_AA8G511900, AALP_AAs42226U000400, AALP_AAs42893U000400, AALP_AAs43032U000200, AALP_AAs43280U000100, AALP_AAs43532U000100, AALP_AAs44809U000300, AALP_AAs45999U001400, AALP_AAs45999U001600,
AALP_AAs47561U001000, AALP_AAs49431U000300, AALP_AAs50448U000500, AALP_AAs51321U001000, AALP_AAs55729U000100, AALP_AAs56774U000200, AALP_AAs58011U000100, AALP_AAs58848U000200, AALP_AAs75063U000200, PFK, THI1
